MapMan bin: Protein translocation > peroxisome > importomer translocation system > receptor export system
Species: Populus trichocarpa
Database: MapMan bin assignment (PLAZA 5.0)
Identifier: 23.4.1.5
Parent bin: Protein translocation > peroxisome > importomer translocation system
Child terms with annotated genes: Protein translocation > peroxisome > importomer translocation system > receptor export system > Pex1-Pex6 subcomplex (2); Protein translocation > peroxisome > importomer translocation system > receptor export system > PEX1-PEX6 membrane anchor component PEX26 (1)

Protein translocation > peroxisome > importomer translocation system > receptor export system > Pex1-Pex6 subcomplex (2):
- LOC7478122 (peroxisome biogenesis protein 1)
- LOC7457957 (peroxisome biogenesis protein 6)

Protein translocation > peroxisome > importomer translocation system > receptor export system > PEX1-PEX6 membrane anchor component PEX26 (1):
- LOC7485520 (protein APEM9)
